Organism: Parascardovia denticolens DSM 10105 JCM 12538, genome GCF_001042675.1 (Actinomycetota); 6 of 46 orthologous groups of one pathway present.

- Cas3, CRISPR-Cas type I system-associated endonuclease/helicase Cas3 (COG1203): PSDT_RS05575 (WP_006290255.1, 814 aa)
- Cas2, CRISPR/Cas system-associated endoribonuclease Cas2 (COG1343): PSDT_RS05545 (WP_006288918.1, 96 aa)
- Cas4, CRISPR/Cas system-associated exonuclease Cas4, RecB family (COG1468): PSDT_RS05555 (WP_006288916.1, 230 aa)
- Cas1, CRISPR-Cas system-associated integrase Cas1 (COG1518): PSDT_RS01995 (WP_006290625.1, 310 aa), PSDT_RS05550 (WP_006288917.1, 343 aa)
- Cas7, CRISPR-Cas system type I effector complex subunit Cas7,  RAMP superfamily (COG3649): PSDT_RS05560 (WP_171821014.1, 281 aa)
- Cas8c, CRISPR-Cas system type I-C effector complex large subunit Cas8c (COG5941): PSDT_RS05565 (WP_006288914.1, 637 aa)
Not found in this genome: Csm5 (COG1332), Cmr4 (COG1336), Csm3 (COG1337), Cas10 (COG1353), Cmr1 (COG1367), Csm2 (COG1421), Csx1 (COG1517), Csm4 (COG1567), Cas6 (COG1583), Cmr6 (COG1604), Cas5 (COG1688), Cmr3 (COG1769), Cas7 (COG1857), Cas3 (COG2254), Cmr5 (COG3337), Csa3 (COG3415), Cas9 (COG3513), Csm6 (COG4006), Cas4 (COG4343), Cas6a (COG5551), Cas10d (COG5930), Cas12a (COG5931), Cas3f (COG5932), Cas5f (COG5933), Cas6e (COG5934), Cas6f (COG5935), Cas7f (COG5936), Cas8a4 (COG5937), Cas8b1 (COG5938), Cas8b2 (COG5939), Cas8b3 (COG5940), Cas8e (COG5942), Cas8f (COG5943), Cas8g1 (COG5944), Csb1gr7 (COG5945), Csb5gr5 (COG5946), Csc1gr5 (COG5947), Csc2gr7 (COG5948), Cse2gr11 (COG5949), Csx10gr5 (COG5950)

Pathway or system: CRISPR-Cas system.
